L-lysine biosynthesis via DAP pathway in Fusarium acutatum

Class: Amino-acid biosynthesis. Proteins placed by automatic annotation (unreviewed entries).

Sub-pathway: (S)-tetrahydrodipicolinate from L-aspartate
Step 2 of 4: aspartate-semialdehyde dehydrogenase (EC 1.2.1.11). Genes: FACUT_12956 (A0A8H4J9X2)
  L-aspartate 4-semialdehyde + phosphate + NADP(+) = 4-phospho-L-aspartate + NADPH + H(+) [RHEA:24284]

Sub-pathway: LL-2,6-diaminopimelate from (S)-tetrahydrodipicolinate (succinylase route)
Step 3 of 3: succinyl-diaminopimelate desuccinylase (EC 3.5.1.18). Genes: FACUT_12245 (A0A8H4NC08)
  N-succinyl-(2S,6S)-2,6-diaminopimelate + H2O = (2S,6S)-2,6-diaminopimelate + succinate [RHEA:22608]
